CTP biosynthesis via salvage pathway in Panthera tigris altaica

Class: Pyrimidine metabolism. Proteins placed by automatic annotation (unreviewed entries).

Sub-pathway: CTP from cytidine
Step 1 of 3: uridine/cytidine kinase (EC 2.7.1.48). Genes: ENSPTIG00000011425.1 (A0A8C9JPE8), ENSPTIG00000020276.1 (A0A8C9KHD8)
  uridine + ATP = UMP + ADP + H(+) [RHEA:16825]
  cytidine + ATP = CMP + ADP + H(+) [RHEA:24674]
Step 1 of 3: uridine/cytidine kinase (EC 2.7.1.48). Genes: ENSPTIG00000011425.1 (A0A8C9JWF5)
  cytidine + ATP = CMP + ADP + H(+) [RHEA:24674]
  uridine + ATP = UMP + ADP + H(+) [RHEA:16825]
